Treponema pallidum ItalyGE4b
============================

Carbohydrate-active enzymes of this genome, by CAZy family (locus or protein name [GenBank protein]).
Taxonomy ID: 160
Lineage: cellular organisms; Bacteria; Pseudomonadati; Spirochaetota; Spirochaetia; Treponematales; Treponemataceae; Treponema
Glycoside Hydrolases (GH) in 5 proteins; GlycosylTransferases (GT) in 5 proteins; Carbohydrate-Binding Modules (CBM) in 7 proteins

GH23
  KEA89_00210 [QUJ38225.1]
GH23+CBM50+CBM50
  KEA89_03100 [QUJ37832.1]
GH57
  KEA89_01770 [QUJ38492.1]
  KEA89_00755 [QUJ38322.1]
GH63
  KEA89_04610 [QUJ38095.1]
GT26
  KEA89_01405 [QUJ38431.1]
GT28
  KEA89_02595 (MurG) [QUJ38632.1]
GT51
  KEA89_03525 [QUJ37903.1]
GT119
  KEA89_02475 (RodA) [QUJ38615.1]
  KEA89_01915 (FtsW) [QUJ38517.1]
CBM50
  KEA89_00795 [QUJ38330.1]
  KEA89_03530 [QUJ38688.1]
  KEA89_00205 [QUJ38224.1]
  KEA89_01310 [QUJ38416.1]
CBM50+CBM50
  KEA89_02190 [QUJ38567.1]
  KEA89_04285 [QUJ38041.1]